Organism: Pseudofulvimonas gallinarii. Proteins placed by automatic annotation (unreviewed entries).

Sub-pathway: UDP from UMP (UMPK route)
Step 1 of 1: UMP kinase (EC 2.7.4.22). Genes: pyrH (EDC25_104102, A0A4V3UU87)
  UMP + ATP = UDP + ADP [RHEA:24400]

Sub-pathway: CTP from UDP
Step 2 of 2: CTP synthase (glutamine hydrolyzing) (EC 6.3.4.2). Genes: pyrG (EDC25_102119, A0A4R3LKM8)
  UTP + L-glutamine + ATP + H2O = CTP + L-glutamate + ADP + phosphate + 2 H(+) [RHEA:26426]
  L-glutamine + H2O = L-glutamate + NH4(+) [RHEA:15889]
  UTP + NH4(+) + ATP = CTP + ADP + phosphate + 2 H(+) [RHEA:16597]

Pathway: CTP biosynthesis via de novo pathway (pyrimidine metabolism) in Pseudofulvimonas gallinarii.
